Purine nucleoside salvage in Dothidotthia symphoricarpi CBS 119687

Class: Purine metabolism. Proteins placed by automatic annotation (unreviewed entries).

Member: purine-nucleoside phosphorylase (EC 2.4.2.1). Genes: P153DRAFT_376584 (A0A6A6AA48)
  a purine D-ribonucleoside + phosphate = a purine nucleobase + alpha-D-ribose 1-phosphate [RHEA:19805]
